Nucleotide excision repair - Pseudomonas silesiensis
KEGG pathway psil03420
Organism: Pseudomonas silesiensis (Prokaryotes > Bacteria > other Gammaproteobacteria > Pseudomonas)
The steps and any description are KEGG's general ones. This genome's genes are matched to them by orthology.
Class: Genetic Information Processing > Replication and repair

## Genes
* PMA3_08660: transcription-repair coupling factor [K03723; EC 5.6.2.4]
* PMA3_12110: excinuclease ABC subunit A [K03701]
* PMA3_27110: excinuclease ABC subunit A [K03701]
* PMA3_08900: excinuclease ABC subunit B [K03702]
* uvrC (PMA3_12415): excinuclease ABC subunit C [K03703]
* uvrD (PMA3_29825): DNA helicase II [K03657; EC 5.6.2.4]
* PMA3_00005: DNA polymerase I [K02335; EC 2.7.7.7]
* PMA3_20305: DNA ligase (NAD(+)) LigA [K01972; EC 6.5.1.2]
* PMA3_28210: DNA ligase B [K01972; EC 6.5.1.2]
